Organism: Companilactobacillus versmoldensis DSM 14857 = KCTC 3814. Proteins placed by automatic annotation (unreviewed entries).

Member: glucosamine-1-phosphate N-acetyltransferase (EC 2.3.1.157); UDP-N-acetylglucosamine diphosphorylase (EC 2.7.7.23). Genes: glmU (FC27_GL001504, A0A0R1SL41)
  alpha-D-glucosamine 1-phosphate + acetyl-CoA = N-acetyl-alpha-D-glucosamine 1-phosphate + CoA + H(+) [RHEA:13725]
  N-acetyl-alpha-D-glucosamine 1-phosphate + UTP + H(+) = UDP-N-acetyl-alpha-D-glucosamine + diphosphate [RHEA:13509]

Pathway: LPS lipid A biosynthesis (bacterial outer membrane biogenesis) in Companilactobacillus versmoldensis DSM 14857 = KCTC 3814.
